MapMan bin: Chromatin organisation > nucleosome remodeling > ISWI chromatin remodeling complexes > ISWI-CRA complex > component ARID5
Species: Petunia axillaris
Database: MapMan bin assignment (PLAZA 5.0)
Identifier: 12.4.2.3.2
Parent bin: Chromatin organisation > nucleosome remodeling > ISWI chromatin remodeling complexes > ISWI-CRA complex

Genes assigned to this bin (1):
- Peaxi162Scf00177g00619
